# Multi-process regulation > Programmed Cell Death (PCD) system > PCD regulatory protein (CAD1)

Organism: Carica papaya
Source: MapMan bin assignment (PLAZA 5.0)

Genes assigned to this bin (2):
- Cpa.g.sc124.22
- Cpa.g.sc86.53

Identifier: 27.2.11
Parent bin: Multi-process regulation > Programmed Cell Death (PCD) system
